GMP biosynthesis in Syntrophotalea acetylenica

Class: Purine metabolism. Proteins placed by automatic annotation (unreviewed entries).

Sub-pathway: GMP from XMP (L-Gln route)
Step 1 of 1: GMP synthase (glutamine-hydrolyzing) (EC 6.3.5.2). Genes: guaA (A7E75_00575, A0A1L3GCL9)
  XMP + L-glutamine + ATP + H2O = GMP + L-glutamate + AMP + diphosphate + 2 H(+) [RHEA:11680]
